L-methionine biosynthesis via salvage pathway in Kaistia soli DSM 19436

Class: Amino-acid biosynthesis. Proteins placed by automatic annotation (unreviewed entries).

Sub-pathway: S-methyl-5-thio-alpha-D-ribose 1-phosphate from S-methyl-5'-thioadenosine (phosphorylase route)
Step 1 of 1: S-methyl-5'-thioadenosine phosphorylase (EC 2.4.2.28). Genes: mtnP (SAMN02745157_1765, A0A1M4ZAZ0)
  S-methyl-5'-thioadenosine + phosphate = 5-(methylsulfanyl)-alpha-D-ribose 1-phosphate + adenine [RHEA:11852]

Sub-pathway: L-methionine from S-methyl-5-thio-alpha-D-ribose 1-phosphate
Step 1 of 6: S-methyl-5-thioribose-1-phosphate isomerase (EC 5.3.1.23). Genes: mtnA (SAMN02745157_2783, A0A1M5DSC8)
  5-(methylsulfanyl)-alpha-D-ribose 1-phosphate = 5-(methylsulfanyl)-D-ribulose 1-phosphate [RHEA:19989]
  5-deoxy-alpha-D-ribose 1-phosphate = 5-deoxy-D-ribulose 1-phosphate [RHEA:61296]
Step 2 of 6: methylthioribulose 1-phosphate dehydratase (EC 4.2.1.109). Genes: mtnB (SAMN02745157_1231, A0A1M4XF04)
  5-(methylsulfanyl)-D-ribulose 1-phosphate = 5-methylsulfanyl-2,3-dioxopentyl phosphate + H2O [RHEA:15549]
Step 3 of 6: acireductone synthase (EC 3.1.3.77). Genes: mtnC (SAMN02745157_2782, A0A1M5DS88)
  5-methylsulfanyl-2,3-dioxopentyl phosphate + H2O = 1,2-dihydroxy-5-(methylsulfanyl)pent-1-en-3-one + phosphate [RHEA:21700]
Step 5 of 6: acireductone dioxygenase (Fe(2+)-requiring) (EC 1.13.11.54); acireductone dioxygenase (Ni(2+)-requiring) (EC 1.13.11.53). Genes: mtnD (SAMN02745157_1232, A0A1M4XF83)
  1,2-dihydroxy-5-(methylsulfanyl)pent-1-en-3-one + O2 = 4-methylsulfanyl-2-oxobutanoate + formate + 2 H(+) [RHEA:24504]
  1,2-dihydroxy-5-(methylsulfanyl)pent-1-en-3-one + O2 = 3-(methylsulfanyl)propanoate + CO + formate + 2 H(+) [RHEA:14161]
